Organism: Glycine max
Source: MapMan bin assignment (PLAZA 5.0)

Genes assigned to this bin (4):
- LOC100795376 (regulator of nonsense transcripts UPF3)
- LOC100798866 (regulator of nonsense transcripts UPF3)
- LOC100799816 (regulator of nonsense transcripts UPF3)
- LOC100801152 (regulator of nonsense transcripts UPF3)

MapMan bin: Protein biosynthesis > mRNA quality control > NMD Nonsense-Mediated Decay > co-effector protein (UPF3)
Identifier: 17.3.2.5
Parent bin: Protein biosynthesis > mRNA quality control > NMD Nonsense-Mediated Decay
